A KEGG organism pathway
Organism: Atta colombica (Eukaryotes > Animals > Insects > Hymenoptera)
Genes are placed on KEGG's reference pathway by orthology. The organism may not use every step.
Only part of this genome's gene assignments is listed here.

Interactions and regulation (reference wiring, genes placed by orthology)
108694185 [AMFR] activates the complex of RpL40 group (RpL40, RpS27A, Ubi-p63E, 108694406 [UBB_C]) + Marf group (Marf, Miro, Tom70, 108690370 [FKBP8]) by ubiquitination.
Smurf activates the complex of RpL40 group + Marf group by ubiquitination.
108690279 [MARCH5] activates the complex of RpL40 group + Marf group by ubiquitination.
The complex of Pink1 + Tom70 + Tom20 + Tom7 activates ari-1 and Atg6.
The complex of Pink1 + Tom70 + Tom20 + Tom7 activates park by phosphorylation.
ari-1 activates the complex of RpL40 group + Marf group by ubiquitination.
park activates the complex of RpL40 group + Marf group by ubiquitination.
park inhibits Marf.
Marf binds Opa1.
Pink1 activates 108692260 [BCL2L1] by phosphorylation.
108692260 [BCL2L1] inhibits Pgam5.
Pgam5 inhibits 108691746 [FUNDC1] by dephosphorylation.
108691746 [FUNDC1] binds Atg8a/108686967 [MAP1LC].
HUWE1 activates the complex of RpL40 group + Marf group by ubiquitination.
Mul1 activates the complex of RpL40 group + Marf group by ubiquitination.
IKKepsilon activates ref(2)P by phosphorylation.
ref(2)P binds Atg8a/108686967 [MAP1LC].
Usp30 inhibits Marf group.
Marf group binds ref(2)P.
CkIIalpha/CkIIbeta inhibits 108691746 [FUNDC1] by phosphorylation.
Src64B inhibits 108691746 [FUNDC1] by phosphorylation.
BNIP3 binds Atg8a/108686967 [MAP1LC].
Ras85D/Ras64B/108690658 [MRAS] indirectly activates sima.
sima induces expression of BNIP3.
eIF2alpha activates crc.
crc induces expression of park.
bsk activates Jra by phosphorylation.
108690370 [FKBP8] binds Atg8a/108686967 [MAP1LC].
Mul1 binds Atg8a/108686967 [MAP1LC].
108687139 [SAM50] binds Atg8a/108686967 [MAP1LC].
Phb2 binds Atg8a/108686967 [MAP1LC].
108687115 [MTX] binds Atg8a/108686967 [MAP1LC].
Rabex-5 activates Rab5.
The complex of Mon1 + Ccz1 activates Rab7.
park indirectly activates Mitf.
Fis1 activates Tbc1d15-17.
Tbc1d15-17 activates Rab7.

Genes
RpL40 (108693834): ubiquitin-60S ribosomal protein L40 [K02927]
RpS27A (108690564): ubiquitin-40S ribosomal protein S27a [K02977]
CkIIalpha (108684717): casein kinase II subunit alpha isoform X1 [K03097; EC 2.7.11.1]
CkIIbeta (108692866): casein kinase II subunit beta [K03115]
eIF2alpha (108688533): translation initiation factor 2 subunit 1 [K03237]
crc (108690565): cyclic AMP-dependent transcription factor ATF-4 [K04374]
bsk (108691079): stress-activated protein kinase JNK [K04440; EC 2.7.11.24]
Jra (108688923): transcription factor AP-1 [K04448]
park (108689998): E3 ubiquitin-protein ligase parkin [K04556; EC 2.3.2.31]
108692260: Bcl-2-like 1 (apoptosis regulator Bcl-X) [K04570]
Smurf (108691895): E3 ubiquitin-protein ligase SMURF2 [K04678; EC 2.3.2.26]
IKKepsilon (108685761): inhibitor of nuclear factor kappa-B kinase subunit epsilon [K05410; EC 2.7.11.10]
Pink1 (108693657): serine/threonine-protein kinase PINK1, mitochondrial [K05688; EC 2.7.11.1]
Src64B (108690501): tyrosine-protein kinase Src64B isoform X1 [K05704; EC 2.7.10.2]
Marf (108692022): mitofusin 2 [K06030; EC 3.6.5.-]
108687139: outer membrane protein insertion porin family [K07277]
Ras85D (108688568): GTPase KRas [K07827]
Ras64B (108693705): Ras-related protein R-Ras2 [K07830]
108690658: Ras-related protein M-Ras [K07831]
Miro (108685107): mitochondrial Rho GTPase 1 [K07870; EC 3.6.5.-]
Rab5 (108691058): Ras-related protein Rab-5B [K07888]
Rab7 (108687143): Ras-related protein Rab-7A [K07897; EC 3.6.5.2]
sima (108692612): hypoxia-inducible factor 1 alpha [K08268]
Atg6 (108687282): beclin [K08334]
Atg8a (108684352): gamma-aminobutyric acid receptor-associated protein [K08341]
Ubi-p63E (108684601): polyubiquitin-A [K08770]
108694406: polyubiquitin-C [K08770]
foxo (108691821): forkhead box protein O3 [K09408]
Mitf (108687855): microphthalmia-associated transcription factor [K09455]
108690370: peptidyl-prolyl cis-trans isomerase FKBP8 [K09574; EC 5.2.1.8]
108686967: microtubule-associated protein 1 light chain [K10435]
HUWE1 (108690196): E3 ubiquitin-protein ligase HUWE1 isoform X1 [K10592; EC 2.3.2.26]
108694185: E3 ubiquitin-protein ligase AMFR-like [K10636; EC 2.3.2.36]
108690279: E3 ubiquitin-protein ligase MARCH5-like isoform X1 [K10660; EC 2.3.2.27]
Usp30 (108693105): ubiquitin carboxyl-terminal hydrolase 30 homolog [K11851; EC 3.4.19.12]
ari-1 (108692281): protein ariadne-1 isoform X1 [K11968; EC 2.3.2.31]
TER94 (108686244): transitional endoplasmic reticulum ATPase [K13525]
ref(2)P (108687566): sequestosome 1 [K14381]
BNIP3 (108687375): BCL2/adenovirus E1B 19 kDa protein-interacting protein 3 [K15464]
Pgam5 (108685810): serine/threonine-protein phosphatase PGAM5, mitochondrial [K15637; EC 3.1.3.16]
Mul1 (108689577): mitochondrial ubiquitin ligase activator of NFKB 1-like [K15688; EC 2.3.2.27]
Opa1 (108693769): dynamin-like 120 kDa protein, mitochondrial [K17079; EC 3.6.5.5]
Phb2 (108684141): prohibitin 2 [K17081]
Tom70 (108688616): mitochondrial import receptor subunit TOM70 [K17768]
Tom20 (108688635): mitochondrial import receptor subunit TOM20 [K17770]
Tom7 (108691629): mitochondrial import receptor subunit TOM7 [K17771]
108687115: metaxin [K17776]
Atg9 (108684831): autophagy-related protein 9 [K17907]
Fis1 (108687958): mitochondrial fission 1 protein [K17969]
108691746: FUN14 domain-containing protein 1 [K17986]
Rabex-5 (108692091): Rab5 GDP/GTP exchange factor [K20131]
Tbc1d15-17 (108693837): TBC1 domain family member 15 [K20168]
Mon1 (108686897): vacuolar fusion protein MON1 [K20195]
Ccz1 (108694274): vacuolar fusion protein CCZ1, animal type [K27045]

This pathway is Mitophagy - animal - Atta colombica.
KEGG pathway acoc04137
Class: Cellular Processes > Transport and catabolism
